Organism: Eucalyptus grandis
Source: EgrandisCyc enzyme list, placed on PMN pathways by enzyme name (computationally predicted pathway/genome database)

Steps:
1. dehydroascorbate + 2 glutathione => L-ascorbate + glutathione disulfide (EC 1.8.5.1)
   enzyme: dehydroascorbate reductase, encoded by Eucgr.G02889, Eucgr.G02764, Eucgr.D00987, Eucgr.D00992, Eucgr.J01595, Eucgr.C03055
   follows step 4
2. 2 L-ascorbate + hydrogen peroxide + 2 H+ => 2 monodehydroascorbate radical + 2 H2O (EC 1.11.1.11)
   enzyme: L-ascorbate peroxidase, encoded by Eucgr.A02691, Eucgr.A01180, Eucgr.F00373, Eucgr.F04344, Eucgr.B02456, Eucgr.E00522, Eucgr.E00760, Eucgr.I01408, Eucgr.J02463, Eucgr.J00965, Eucgr.C01740, Eucgr.C02673
   follows step 3
3. H+ + 2 monodehydroascorbate radical + NADPH => 2 L-ascorbate + NADP+ + 2 H+ (EC 1.6.5)
   no enzyme is linked to this step in the database
4. 2 monodehydroascorbate radical => L-ascorbate + dehydroascorbate + 2 H+ (spontaneous)
   follows step 2

Genes (18): Eucgr.G02889, Eucgr.G02764, Eucgr.D00987, Eucgr.D00992, Eucgr.J01595, Eucgr.C03055, Eucgr.A02691, Eucgr.A01180, Eucgr.F00373, Eucgr.F04344, Eucgr.B02456, Eucgr.E00522, Eucgr.E00760, Eucgr.I01408, Eucgr.J02463, Eucgr.J00965, Eucgr.C01740, Eucgr.C02673

Pathway name: ascorbate glutathione cycle

Identifier: PWY-2261
Synonyms: hydrogen peroxide detoxification
Pathway class: Reactive Oxygen Species Degradation
Evidence in the reference record: computational

Summary (from the reference record of this pathway):
Many metabolic processes, including respiration, photosynthetic electron transport and oxidation of glycolate in photorespiration, generate active oxygen species such as singleton oxygen and hydrogen peroxide. The toxic singleton oxygen and hydrogen peroxide can damage membrane lipids and certain enzymes and thus interrupt the cell function. The ascorbate-glutathione cycle scavenges hydrogen peroxide. In this cycle, ascorbate and glutathione are not consumed. They transfer reducing power from NADPH and reduce hydrogen peroxide to H2O. Hydrogen peroxide is reduced to H2O by ascorbate peroxidase using ascorbate, which generates monodehydroascorbate. Monodehydroascorbate is a radical. It can be reduced to ascorbate by monodehydroascorbate reductase. If not reduced rapidly, monodehydroascorbate is disproportionated into ascorbate and dehydroascorbate. Dehydroascorbate is reduced to ascorbate by dehydroascorbate reductase using reduced glutathione as the reducing agent. Oxidized glutathione is in-turn reduced by glutathione reductase using NADPH. The ascorbate-glutathione cycle presents in at least four different subcellular locations including the cytosol, chloroplast, mitochondrion and peroxisome. Studies of the Arabidopsis enzymes of the pathway show that the same set of enzymes, including ascorbate peroxidase, monodehydroascorbate reductase and glutathione reductase, are dual targeted to chloroplast and mitochondrion[PMID 12954611].
